pyrimidine deoxyribonucleosides salvage

Organism: Camellia sinensis
Source: TeaCyc enzyme list, placed on PMN pathways by enzyme name (computationally predicted pathway/genome database)

Reaction steps:
1. H+ + H2O + 2'-deoxycytidine => 2'-deoxyuridine + ammonium (EC 3.5.4.5; CYTIDEAM-RXN)
   enzyme: deoxycytidine deaminase, encoded by CSS0011012, CSS0013498
2. 2'-deoxyuridine + ATP => H+ + dUMP + ADP (EC 2.7.1.145, 2.7.1.21; DURIDKI-RXN)
   no enzyme is linked to this step in the database
3. a 5,10-methylenetetrahydrofolate + dUMP => dTMP + a 7,8-dihydrofolate (EC 2.1.1.45; THYMIDYLATESYN-RXN)
   enzyme: thymidylate synthase, encoded by CSS0025718, CSS0026357, CSS0009237, CSS0034089
4. thymidine + ATP => H+ + dTMP + ADP (EC 2.7.1.145, 2.7.1.21; THYKI-RXN)
   enzyme: thymidine kinase, encoded by CSS0020136, CSS0042867, CSS0000293, CSS0003824, CSS0003879, CSS0006770
5. 2'-deoxycytidine + a nucleoside triphosphate => dCMP + a nucleoside diphosphate + H+ (EC 2.7.1.74; DEOXYCYTIDINE-KINASE-RXN)
   enzyme: 2'-deoxycytidine kinase, encoded by CSS0041582, CSS0024003, CSS0012164
   follows step 1

Genes (15): CSS0011012, CSS0013498, CSS0025718, CSS0026357, CSS0009237, CSS0034089, CSS0020136, CSS0042867, CSS0000293, CSS0003824, CSS0003879, CSS0006770, CSS0041582, CSS0024003, CSS0012164

Identifier: PWY-7199
Pathway class: Pyrimidine Nucleotide Salvage
Part of: superpathway of pyrimidine deoxyribonucleoside salvage
Linked pathways: dTMP -> pyrimidine deoxyribonucleotide phosphorylation; dCMP -> pyrimidine deoxyribonucleotide phosphorylation
Evidence in the reference record: computational

Summary (from the reference record of this pathway):
General Background Deoxyribonucleotides are synthesised de novo at the diphosphate level through reduction of the 2’-hydroxyl group of the corresponding ribonucleotides (see pyrimidine deoxyribonucleotides de novo biosynthesis I). This reduction is mediated by the key enzyme ribonucleoside-diphosphate reductase. The de novo synthesis of ribonucleotides is very expensive, and organisms have adapted to salvage potential precursors from their environment. Since nucleotides can not be imported into the cell due to the negative charge of the phosphate groups, salvage is limited to free bases and nucleosides. Salvage is very important for many types of organisms and cells. It has been shown that in quiescent or terminally differentiated mammalian cells, resting in the G0 phase, ribonucleotide reductase is not produced due to a block during transcription and the cells rely on salvage for deoxyribonucleotides for DNA repair [PMID 3044582, 1696835]. Similarly, the salvage pathway is the sole provider of deoxyribonucleotides to be used in DNA repair or mitochondrial DNA replication in G1 cells. Studies with the plant Arabidopsis thaliana showed that uracil salvage is necessary for early development [PMID 19563437] and that uridine salvage plays a crucial role in photoassimilate allocation and partioning [PMID 21828290]. The deoxyribonucleosides enter through the cell membrane by facilitated diffusion via a low affinity, high capacity, non-concentrative nucleoside carrier protein with a wide specificity, possessed by almost all animal cells [PMID 3048401]. The next step in the salvage pathway is the phosphorylation of the nucleosides to monophosphates. Once phosphorylation occurs, the nucleotides are trapped intracellularly due to their negative charge. About This Pathway Deoxyribonucleoside kinases salvage deoxyribonucleosides by phosphorylating them at the 5' position. The key enzymes in the salvage of pyrimidine deoxyribonucleosides are thymidine kinase (EC 2.7.1.21) (which also phosphorylates deoxyuridine) and deoxycytidine kinase (EC 2.7.1.74). This salvage pathway is well characterized in bacteria [PMID 402352], mammals [PMID 7494863], and plants [PMID 22897443]. Mammalian cells contain both of these kinases. In humans deoxycytidine kinase is encoded by the DCK gene, while two isozymes, encoded by TK1 and TK2, catalyze thymidine kinase activity [PMID 6281270, 8380161]. Arabidopsis thaliana posseses two thymidine kinase genes (TK1a and TK1b), and a broad substrate range deoxynucleoside kinase encoded by a single DNK gene that can phosphorylate both 2'-deoxyuridine and 2'-deoxycytidine [PMID 22897443]. Most eubacteria also employ this salvage pathway. However, some organisms, including Escherichia coli and Salmonella enterica enterica serovar Typhi, lack the enzyme that phosphorylates deoxycytidine. The yeast Saccharomyces cerevisiae does not have any deoxyribonucleoside kinases, and thus does not possess this pathway. In addition to these two kinases, the pathway also shows how 2'-deoxycytidine can be salvaged for the synthesis of deoxythymidine nucleotides. This is enabled by deamination to 2'-deoxyuridine, followed by phosphorylation by thymidine kinase to form dUMP. The latter can be converted directly to dTMP by the action of thymidylate synthase (EC 2.1.1.45).
